Organism: Secale cereale
Source: MapMan bin assignment (PLAZA 5.0)

Genes assigned to this bin (4):
GWHGASIY004746, GWHGASIY013654, GWHGASIY015846, GWHGASIY035258

MapMan bin: Cellular respiration > oxidative phosphorylation > cytochrome c reductase complex > peptidase component MPP heterodimer > subunit alpha
Identifier: 2.4.3.3.1
Parent bin: Cellular respiration > oxidative phosphorylation > cytochrome c reductase complex > peptidase component MPP heterodimer
